Organism: Homo sapiens

Predicted complexes listed under this subunit:
1. COMTD1, [this subunit] [hu.MAP2]

Subunit: USP28